# RNA homeostasis > mRNA degradation > Exosome RNA surveillance complex > PAXT nucleoplasmic activation complex

Organism: Solanum tuberosum
Source: MapMan bin assignment (Mercator4 v7, UniTato)

RNA homeostasis > mRNA degradation > Exosome RNA surveillance complex > PAXT nucleoplasmic activation complex > component *(SOP1) (1):
- Soltu.DM.04G024460

RNA homeostasis > mRNA degradation > Exosome RNA surveillance complex > PAXT nucleoplasmic activation complex > component *(RBM26) (2):
- Soltu.DM.02G033250
- Soltu.DM.12G016670

RNA homeostasis > mRNA degradation > Exosome RNA surveillance complex > PAXT nucleoplasmic activation complex > component *(ZFC3H1) (1):
Soltu.DM.04G007360

Identifier: 16.1.4.3
Parent bin: RNA homeostasis > mRNA degradation > Exosome RNA surveillance complex
Child terms with annotated genes: RNA homeostasis > mRNA degradation > Exosome RNA surveillance complex > PAXT nucleoplasmic activation complex > component *(SOP1) (1); RNA homeostasis > mRNA degradation > Exosome RNA surveillance complex > PAXT nucleoplasmic activation complex > component *(RBM26) (2); RNA homeostasis > mRNA degradation > Exosome RNA surveillance complex > PAXT nucleoplasmic activation complex > component *(ZFC3H1) (1)
